Organism: Trueperella pecoris. Proteins placed by automatic annotation (unreviewed entries).

Sub-pathway: protein N(6)-(lipoyl)lysine from octanoyl-[acyl-carrier-protein]
Step 1 of 2: lipoyl(octanoyl) transferase (EC 2.3.1.181). Genes: lipB (INS88_08115, A0A7M1QVQ3)
  octanoyl-[ACP] + L-lysyl-[protein] = N(6)-octanoyl-L-lysyl-[protein] + holo-[ACP] + H(+) [RHEA:17665]
Step 2 of 2: lipoyl synthase (EC 2.8.1.8). Genes: lipA (INS88_08120, A0A7M1QTK5)
  [[Fe-S] cluster scaffold protein carrying a second [4Fe-4S](2+) cluster] + N(6)-octanoyl-L-lysyl-[protein] + 2 oxidized [2Fe-2S]-[ferredoxin] + 2 S-adenosyl-L-methionine + 4 H(+) = [[Fe-S] cluster scaffold protein] + N(6)-[(R)-dihydrolipoyl]-L-lysyl-[protein] + 4 Fe(3+) + 2 hydrogen sulfide + 2 5'-deoxyadenosine + 2 L-methionine + 2 reduced [2Fe-2S]-[ferredoxin] [RHEA:16585]

Pathway: protein lipoylation via endogenous pathway (protein modification) in Trueperella pecoris.
